Regulon: Sevir.1G291600 targets
Species: Setaria viridis
Database: PlantRegMap
Method: promoter scan with the factor's binding motif, no further support

Genes with the motif in their promoter (558):
Sevir.1G000800, Sevir.1G001600, Sevir.1G010900, Sevir.1G026400, Sevir.1G029900, Sevir.1G034400, Sevir.1G038300, Sevir.1G061100, Sevir.1G088200, Sevir.1G089000, Sevir.1G091900, Sevir.1G094500, Sevir.1G102300, Sevir.1G102400, Sevir.1G105300, Sevir.1G111500, Sevir.1G112100, Sevir.1G112200, Sevir.1G118300, Sevir.1G119400, Sevir.1G121300, Sevir.1G121800, Sevir.1G122700, Sevir.1G128800, Sevir.1G129700,
Sevir.1G132900, Sevir.1G139300, Sevir.1G151500, Sevir.1G151800, Sevir.1G158900, Sevir.1G159400, Sevir.1G164500, Sevir.1G171500, Sevir.1G174900, Sevir.1G182500, Sevir.1G185000, Sevir.1G187700, Sevir.1G188000, Sevir.1G191800, Sevir.1G194500, Sevir.1G195600, Sevir.1G196300, Sevir.1G196500, Sevir.1G218000, Sevir.1G228800, Sevir.1G238400, Sevir.1G240400, Sevir.1G246500, Sevir.1G251500, Sevir.1G252100,
Sevir.1G259600, Sevir.1G264800, Sevir.1G275100, Sevir.1G276900, Sevir.1G280300, Sevir.1G280900, Sevir.1G281900, Sevir.1G286000, Sevir.1G290600, Sevir.1G293400, Sevir.1G298300, Sevir.1G306100, Sevir.1G310400, Sevir.1G312400, Sevir.1G317100, Sevir.1G339600, Sevir.1G342200, Sevir.1G342300, Sevir.1G352700, Sevir.1G370300, Sevir.1G376300, Sevir.2G000600, Sevir.2G000700, Sevir.2G002900, Sevir.2G013200,
Sevir.2G013700, Sevir.2G019800, Sevir.2G023900, Sevir.2G033000, Sevir.2G054800, Sevir.2G060300, Sevir.2G068300, Sevir.2G086300, Sevir.2G088200, Sevir.2G090600, Sevir.2G108600, Sevir.2G110100, Sevir.2G110400, Sevir.2G110800, Sevir.2G119400, Sevir.2G122300, Sevir.2G127800, Sevir.2G140800, Sevir.2G146900, Sevir.2G152400, Sevir.2G157100, Sevir.2G158200, Sevir.2G159300, Sevir.2G162100, Sevir.2G162300,
Sevir.2G164300, Sevir.2G170700, Sevir.2G170900, Sevir.2G182100, Sevir.2G184500, Sevir.2G187200, Sevir.2G202400, Sevir.2G202700, Sevir.2G210800, Sevir.2G212100, Sevir.2G220400, Sevir.2G220700, Sevir.2G228500, Sevir.2G231900, Sevir.2G233900, Sevir.2G243900, Sevir.2G245100, Sevir.2G258600, Sevir.2G259800, Sevir.2G268800, Sevir.2G277700, Sevir.2G281800, Sevir.2G289100, Sevir.2G303800, Sevir.2G319700,
Sevir.2G320300, Sevir.2G361800, Sevir.2G362000, Sevir.2G383500, Sevir.2G396000, Sevir.2G398500, Sevir.2G398600, Sevir.2G401400, Sevir.2G405200, Sevir.2G405700, Sevir.2G412400, Sevir.2G418300, Sevir.2G420400, Sevir.2G421800, Sevir.2G422900, Sevir.2G433500, Sevir.2G434700, Sevir.2G440700, Sevir.2G443900, Sevir.2G452200, Sevir.2G456700, Sevir.3G003900, Sevir.3G008400, Sevir.3G008600, Sevir.3G018300,
Sevir.3G021800, Sevir.3G086900, Sevir.3G095900, Sevir.3G100100, Sevir.3G103700, Sevir.3G104400, Sevir.3G107000, Sevir.3G108800, Sevir.3G118500, Sevir.3G120700, Sevir.3G134600, Sevir.3G136100, Sevir.3G136800, Sevir.3G137100, Sevir.3G139500, Sevir.3G141900, Sevir.3G157300, Sevir.3G166200, Sevir.3G167800, Sevir.3G168400, Sevir.3G169400, Sevir.3G172900, Sevir.3G174100, Sevir.3G174500, Sevir.3G176300,
Sevir.3G176400, Sevir.3G176900, Sevir.3G178300, Sevir.3G181400, Sevir.3G185200, Sevir.3G186600, Sevir.3G189800, Sevir.3G195800, Sevir.3G204900, Sevir.3G205200, Sevir.3G223800, Sevir.3G225100, Sevir.3G239300, Sevir.3G250600, Sevir.3G251500, Sevir.3G292400, Sevir.3G300000, Sevir.3G301900, Sevir.3G312200, Sevir.3G319200, Sevir.3G322800, Sevir.3G334300, Sevir.3G336800, Sevir.3G338300, Sevir.3G343200,
Sevir.3G351900, Sevir.3G352900, Sevir.3G354100, Sevir.3G357600, Sevir.3G359500, Sevir.3G362900, Sevir.3G377700, Sevir.3G380000, Sevir.3G383000, Sevir.3G390400, Sevir.3G391000, Sevir.3G398400, Sevir.3G398600, Sevir.4G006200, Sevir.4G013600, Sevir.4G022000, Sevir.4G027900, Sevir.4G034300, Sevir.4G039000, Sevir.4G053600, Sevir.4G082900, Sevir.4G085200, Sevir.4G092700, Sevir.4G092800, Sevir.4G099000,
Sevir.4G100900, Sevir.4G102000, Sevir.4G109300, Sevir.4G111300, Sevir.4G112800, Sevir.4G114600, Sevir.4G118900, Sevir.4G120500, Sevir.4G127100, Sevir.4G133000, Sevir.4G136900, Sevir.4G142600, Sevir.4G143000, Sevir.4G155300, Sevir.4G157000, Sevir.4G165400, Sevir.4G170900, Sevir.4G171100, Sevir.4G171700, Sevir.4G174100, Sevir.4G176400, Sevir.4G178400, Sevir.4G195500, Sevir.4G203100, Sevir.4G211500,
Sevir.4G216100, Sevir.4G216400, Sevir.4G220800, Sevir.4G227100, Sevir.4G228200, Sevir.4G232800, Sevir.4G233900, Sevir.4G238100, Sevir.4G242200, Sevir.4G244000, Sevir.4G247100, Sevir.4G249900, Sevir.4G258100, Sevir.4G258200, Sevir.4G262000, Sevir.4G268500, Sevir.4G272200, Sevir.4G273600, Sevir.4G273800, Sevir.4G282700, Sevir.4G284300, Sevir.4G289900, Sevir.4G293200, Sevir.4G295400, Sevir.4G300000,
Sevir.4G300700, Sevir.4G302300, Sevir.5G015200, Sevir.5G019800, Sevir.5G020000, Sevir.5G022700, Sevir.5G027300, Sevir.5G031000, Sevir.5G043400, Sevir.5G050500, Sevir.5G053800, Sevir.5G055500, Sevir.5G056700, Sevir.5G064000, Sevir.5G073600, Sevir.5G081500, Sevir.5G085000, Sevir.5G094100, Sevir.5G112900, Sevir.5G113900, Sevir.5G117800, Sevir.5G119000, Sevir.5G125400, Sevir.5G132300, Sevir.5G136200,
Sevir.5G137700, Sevir.5G149400, Sevir.5G153300, Sevir.5G157500, Sevir.5G159200, Sevir.5G172600, Sevir.5G175200, Sevir.5G190700, Sevir.5G191600, Sevir.5G197200, Sevir.5G197700, Sevir.5G209800, Sevir.5G212500, Sevir.5G213500, Sevir.5G216500, Sevir.5G218900, Sevir.5G236100, Sevir.5G238000, Sevir.5G244500, Sevir.5G248200, Sevir.5G249700, Sevir.5G250100, Sevir.5G250200, Sevir.5G258700, Sevir.5G272900,
Sevir.5G274100, Sevir.5G279200, Sevir.5G290800, Sevir.5G295800, Sevir.5G310400, Sevir.5G312800, Sevir.5G316100, Sevir.5G329300, Sevir.5G353300, Sevir.5G356400, Sevir.5G359500, Sevir.5G361100, Sevir.5G369300, Sevir.5G385000, Sevir.5G397400, Sevir.5G403500, Sevir.5G403800, Sevir.5G405200, Sevir.5G410600, Sevir.5G418300, Sevir.5G427400, Sevir.5G431700, Sevir.5G440600, Sevir.5G448100, Sevir.5G459300,
Sevir.5G464900, Sevir.5G476600, Sevir.6G001000, Sevir.6G003800, Sevir.6G004100, Sevir.6G006300, Sevir.6G011700, Sevir.6G012200, Sevir.6G030700, Sevir.6G037500, Sevir.6G038600, Sevir.6G060000, Sevir.6G065000, Sevir.6G067200, Sevir.6G074200, Sevir.6G084900, Sevir.6G085300, Sevir.6G103000, Sevir.6G103100, Sevir.6G103500, Sevir.6G103600, Sevir.6G106300, Sevir.6G106400, Sevir.6G120600, Sevir.6G138500,
Sevir.6G149200, Sevir.6G150500, Sevir.6G158900, Sevir.6G164400, Sevir.6G169200, Sevir.6G176900, Sevir.6G187400, Sevir.6G190400, Sevir.6G206200, Sevir.6G211200, Sevir.6G216400, Sevir.6G219800, Sevir.6G221200, Sevir.6G224500, Sevir.6G230700, Sevir.6G233500, Sevir.6G235800, Sevir.6G236500, Sevir.6G238900, Sevir.6G251800, Sevir.6G259200, Sevir.7G009300, Sevir.7G017700, Sevir.7G022000, Sevir.7G025400,
Sevir.7G032300, Sevir.7G040600, Sevir.7G041100, Sevir.7G047700, Sevir.7G059100, Sevir.7G059800, Sevir.7G064600, Sevir.7G067300, Sevir.7G067800, Sevir.7G068200, Sevir.7G076100, Sevir.7G076200, Sevir.7G092400, Sevir.7G095200, Sevir.7G096700, Sevir.7G097200, Sevir.7G101800, Sevir.7G108000, Sevir.7G124100, Sevir.7G135900, Sevir.7G138200, Sevir.7G142100, Sevir.7G158200, Sevir.7G159000, Sevir.7G165000,
Sevir.7G171900, Sevir.7G176600, Sevir.7G193200, Sevir.7G206900, Sevir.7G207700, Sevir.7G210800, Sevir.7G220500, Sevir.7G225400, Sevir.7G225800, Sevir.7G235400, Sevir.7G252200, Sevir.7G273400, Sevir.7G290100, Sevir.7G291900, Sevir.7G297600, Sevir.7G298700, Sevir.7G310300, Sevir.7G316700, Sevir.7G333300, Sevir.7G336000, Sevir.7G337600, Sevir.8G008500, Sevir.8G017600, Sevir.8G026200, Sevir.8G029000,
Sevir.8G029800, Sevir.8G032600, Sevir.8G059300, Sevir.8G063200, Sevir.8G069900, Sevir.8G075300, Sevir.8G080200, Sevir.8G089600, Sevir.8G094200, Sevir.8G105800, Sevir.8G122400, Sevir.8G122900, Sevir.8G127700, Sevir.8G138000, Sevir.8G156100, Sevir.8G162400, Sevir.8G165300, Sevir.8G187000, Sevir.8G204100, Sevir.8G207200, Sevir.8G207400, Sevir.8G207900, Sevir.8G237100, Sevir.8G242300, Sevir.8G250800,
Sevir.8G254300, Sevir.8G257600, Sevir.8G261800, Sevir.9G001600, Sevir.9G001700, Sevir.9G009700, Sevir.9G012500, Sevir.9G021700, Sevir.9G035900, Sevir.9G037200, Sevir.9G040500, Sevir.9G044600, Sevir.9G045600, Sevir.9G063400, Sevir.9G063500, Sevir.9G071000, Sevir.9G073500, Sevir.9G094700, Sevir.9G107400, Sevir.9G116400, Sevir.9G118500, Sevir.9G119300, Sevir.9G121800, Sevir.9G125800, Sevir.9G128100,
Sevir.9G144600, Sevir.9G165400, Sevir.9G176400, Sevir.9G178400, Sevir.9G180600, Sevir.9G185100, Sevir.9G190500, Sevir.9G218300, Sevir.9G231700, Sevir.9G233100, Sevir.9G235200, Sevir.9G243900, Sevir.9G244100, Sevir.9G244600, Sevir.9G246800, Sevir.9G252400, Sevir.9G258800, Sevir.9G261200, Sevir.9G272800, Sevir.9G291300, Sevir.9G309800, Sevir.9G310800, Sevir.9G312400, Sevir.9G315500, Sevir.9G323900,
Sevir.9G350600, Sevir.9G355400, Sevir.9G380100, Sevir.9G386200, Sevir.9G386600, Sevir.9G388400, Sevir.9G411400, Sevir.9G422400, Sevir.9G427000, Sevir.9G440200, Sevir.9G448400, Sevir.9G449500, Sevir.9G460100, Sevir.9G463200, Sevir.9G466300, Sevir.9G468300, Sevir.9G488300, Sevir.9G492000, Sevir.9G494600, Sevir.9G495600, Sevir.9G495900, Sevir.9G499000, Sevir.9G508300, Sevir.9G520200, Sevir.9G552200,
Sevir.9G557600, Sevir.9G557700, Sevir.9G560100, Sevir.9G574500, Sevir.9G574800, Sevir.9G581400, Sevir.J001000, Sevir.J011400
